# Rpl7
Organism: Mus musculus (translated from human by orthology)
Evidence: text mining, prediction, high-throughput screens or automatic expansion of pathway diagrams; not curated as such by hand
Identifier: P14148
Protein name: Large ribosomal subunit protein uL30

Text-mined or predicted regulation:
En2 (Homeobox protein engrailed-2) induces transcription of Rpl7 [ExTRI; PMID 9740027]
Zbtb4 (Zinc finger and BTB domain-containing protein 4) induces transcription of Rpl7 [ExTRI; PMID 20144594]
Transcription factors without a cited paper, each regulates transcription of Rpl7: Bcl11a, Chd2, Ebf1, Mef2a, Pax5, Spi1, Tcf12, Yy1 [ENCODE-distal]; Cebpa, Egr1, Ets1, Foxa1, Hnf4a, Prdm14, Sox2, Stat1, Tp53 [PAZAR, DoRothEA confidence D]; Gtf2b [ENCODE-proximal]; Pax6, Smad5 [ReMap, DoRothEA confidence D]